A KEGG organism pathway
Organism: Trichlorobacter lovleyi (Prokaryotes > Bacteria > Thermodesulfobacteriota > Trichlorobacter)
Derived from the reference map by orthology, which does not show that the pathway is active here.

## Reaction sequence 1 (genes listed for only part of it)
1) Pyruvate => (R)-2-Methylmalate. Reaction R07399. No gene is listed for this step.
2) (R)-2-Methylmalate <=> 2-Methylmaleate. (R)-2-Methylmalate <=> 2-Methylmaleate + H2O (R03896, EC 4.2.1.35). Catalysed by 3-isopropylmalate/(R)-2-methylmalate dehydratase large subunit: Glov_3165; 3-isopropylmalate/(R)-2-methylmalate dehydratase small subunit: Glov_3166.
3) 2-Methylmaleate <=> D-erythro-3-Methylmalate. 2-Methylmaleate + H2O <=> D-erythro-3-Methylmalate (R03898, EC 4.2.1.35). Catalysed by 3-isopropylmalate/(R)-2-methylmalate dehydratase large subunit: Glov_3165; 3-isopropylmalate/(R)-2-methylmalate dehydratase small subunit: Glov_3166.
4) D-erythro-3-Methylmalate <=> 2-Oxobutanoate. 2-Oxobutanoate + CO2 + NADH + H+ <=> D-erythro-3-Methylmalate + NAD+ (R00994, EC 1.1.1.85). Catalysed by 3-isopropylmalate dehydrogenase: Glov_0348.

## Further reactions
* Pyruvate => (S)-2-Acetolactate. (S)-2-Acetolactate + CO2 <=> 2 Pyruvate (R00226, EC 2.2.1.6). Catalysed by acetolactate synthase I/II/III large subunit: Glov_0786, Glov_1114, Glov_2503; acetolactate synthase I/III small subunit: Glov_2502.
* (S)-2-Acetolactate => (R)-Acetoin. (S)-2-Acetolactate <=> (R)-Acetoin + CO2 (R02948, EC 4.1.1.5). Catalysed by acetolactate decarboxylase: Glov_0718.
* Itaconate <=> Itaconyl-CoA. ATP + Itaconate + CoA <=> ADP + Orthophosphate + Itaconyl-CoA (R02404, EC 6.2.1.5). Catalysed by succinyl-CoA synthetase alpha subunit: Glov_2718; succinyl-CoA synthetase beta subunit: Glov_2717.

Name of this pathway: C5-Branched dibasic acid metabolism - Trichlorobacter lovleyi
KEGG pathway glo00660
Class: Metabolism > Carbohydrate metabolism
